Exchange and demand reactions in unclassified Clostridiales 5 (metagenomic species pangenome msp_1199)
Subsystem of Gut microbiome atlas model msp_1199, a genome-scale metabolic model of unclassified Clostridiales 5 (metagenomic species pangenome msp_1199). It holds 130 reactions.

Boundary reactions, boundary, both ways: Cl-; Cu2+; Mg; Ca2+; H2O; H2; Fe2+; fe3; L-Alanine; L-Arginine; L-Asparagine; L-Aspartate; L-Cysteine; L-Glutamate; L-Glutamine; L-Histidine; L-Isoleucine; L-Leucine; L-Lysine; L-Methionine; L-Phenylalanine; L-Threonine; L-Tryptophan; L-Tyrosine; L-Valine; Glycine; L-Proline; Mn2+; Co2+; Folate; H+; Zn2+; L-Serine.
Boundary reactions, boundary, closed by default: Sulfate; NH3; Nitrite; O2; H2S; Amylotriose; BIOT; Cytidine; Cytosine; D-Alanine; Deoxyguanosine; Deoxyinosine; Deoxyuridine; GLUM; Glycerol; GSH; Guanine; Homocysteine; L-Inositol; Ornithine; PPi; XAN; 5'-Deoxyadenosine; Citrate; Cys-Gly; Glycolaldehyde; Maltohexaose; Methanol; N-Acetyl-D-glucosamine; PM; Putrescine; Sorbitol; Spermidine; Taurine; Thiamin; Adenine; Nicotinamide; 4-Hydroxybenzoate; D-Glutamate; N-Acetyl-D-mannosamine; Siroheme; Menaquinone 7; 2-Demethylmenaquinone 8; Menaquinone 8; Ubiquinone-8; ABEE; Neu5Ac; Nicotinamide ribonucleotide; 1,2-Diacyl-sn-glycerol dioctadecanoyl; Arabinan; Amylose; Melitose; H2O2; NO; Sulfite.
Boundary reactions, boundary, leaves the system: Biomass; Butyrate; D-Lactate; Ethanol; Formate; L-Lactate; Propionate; CO2; Acetate; Succinate; (S,S)-2,3-Butanediol; Acetaldehyde; Choline; Acetoacetate; Formaldehyde; Fumarate; Isovaleric acid.
Boundary reactions, boundary, enters the system: Phosphate; D-Glucose; Adenosine; AMP; Deoxyadenosine; D-Ribose; Heme; HYXN; Inosine; LACT; L-Arabinose; Maltose; Niacin; Pyridoxal; Riboflavin; Sucrose; Thymidine; Uracil; Uridine; PAN; D-Fructose; D-Mannose; beta D-Galactose; Starch; Melibiose.